9-lipoxygenase and 9-hydroperoxide lyase pathway

Organism: Zea mays CML247
Source: MaizeGDB_E2P2_CML247 E2P2 pathway table (computationally predicted pathway/genome database)

Identifier: PWY-5408
Synonyms: 9-lipoxygenase and 9-hydroperoxide lyase pathway
Pathway class: Fatty Acid Derivative Biosynthesis
Expected taxonomic range: Viridiplantae
Evidence in the reference record: experimental
References: PMID 16116284, 11828481, 12221977

Summary (from the reference record of this pathway):
Lipoxygenases (LOX) are ubiquitous enzymes in eukaryotes. Depending on the positional specificities, they are further classified as 9-LOX and 13-LOX, converting poly unsaturated fatty acids to 9-hydroperoxides and 13-hydroperoxides, respectively. In plants, most reported LOXs are 13-LOXs, which is important in the biosynthesis of plant hormone jasmonic acid. The hydroperoxide intermediates can be converted to aldehydes and oxoacids by hydroperoxide lyases (HPL). HPLs are divided into two groups, 9-HPL and 13-HPL, depending on their substrate preferences, either being 9-hydroperoxides, or 13-hydroperoxides. The aldehydes produced by 9-HPL are known as defense compounds, as well as special flavors. For example, (2E)-nonenal gives the cardboard flavor of aged beer, and the off-flavor of aged milled rice. 9-HPL activity has only been reported from a few plant species including rice and cucumber.

Steps:
1. α-linolenate + dioxygen => 9(S)-HPOTE (EC 1.13.11; RXN-8497)
   no enzyme is linked to this step in the database
2. 9(S)-HPOTE => (3Z,6Z)-nonadienal + 9-oxo-nonanoate (EC 4.2.1.M17; RXN-8503)
   no enzyme is linked to this step in the database
3. linoleate + dioxygen => (9S)-HPODE (EC 1.13.11.58; RXN-8495)
   enzyme: linoleate 9S-lipoxygenase, encoded by Zm00023ab055990, Zm00023ab056000, Zm00023ab070010, Zm00023ab137720, Zm00023ab148940, Zm00023ab148960, Zm00023ab222830, Zm00023ab222840, Zm00023ab223620
4. (9S)-HPODE => (3Z)-nonenal + 9-oxo-nonanoate (EC 4.2.1.M17; RXN-8502)
   no enzyme is linked to this step in the database

Genes (9): Zm00023ab055990, Zm00023ab056000, Zm00023ab070010, Zm00023ab137720, Zm00023ab148940, Zm00023ab148960, Zm00023ab222830, Zm00023ab222840, Zm00023ab223620
